Thiamine diphosphate biosynthesis in Ustilago trichophora

Class: Cofactor biosynthesis. Proteins placed by automatic annotation (unreviewed entries).

Sub-pathway: thiamine phosphate from 4-amino-2-methyl-5-diphosphomethylpyrimidine and 4-methyl-5-(2-phosphoethyl)-thiazole
Step 1 of 1: thiamine phosphate synthase (EC 2.5.1.3); hydroxyethylthiazole kinase (EC 2.7.1.50). Genes: UTRI_03234_B (A0A5C3E3S4)
  4-methyl-5-(2-phosphooxyethyl)-thiazole + 4-amino-2-methyl-5-(diphosphooxymethyl)pyrimidine + H(+) = thiamine phosphate + diphosphate [RHEA:22328]
  2-[(2R,5Z)-2-carboxy-4-methylthiazol-5(2H)-ylidene]ethyl phosphate + 4-amino-2-methyl-5-(diphosphooxymethyl)pyrimidine + 2 H(+) = thiamine phosphate + CO2 + diphosphate [RHEA:47844]
  2-(2-carboxy-4-methylthiazol-5-yl)ethyl phosphate + 4-amino-2-methyl-5-(diphosphooxymethyl)pyrimidine + 2 H(+) = thiamine phosphate + CO2 + diphosphate [RHEA:47848]
  5-(2-hydroxyethyl)-4-methylthiazole + ATP = 4-methyl-5-(2-phosphooxyethyl)-thiazole + ADP + H(+) [RHEA:24212]
Step 1 of 1: thiamine phosphate synthase (EC 2.5.1.3); hydroxyethylthiazole kinase (EC 2.7.1.50). Genes: UTRI_03234 (A0A5C3E9I8)
  2-(2-carboxy-4-methylthiazol-5-yl)ethyl phosphate + 4-amino-2-methyl-5-(diphosphooxymethyl)pyrimidine + 2 H(+) = thiamine phosphate + CO2 + diphosphate [RHEA:47848]
  2-[(2R,5Z)-2-carboxy-4-methylthiazol-5(2H)-ylidene]ethyl phosphate + 4-amino-2-methyl-5-(diphosphooxymethyl)pyrimidine + 2 H(+) = thiamine phosphate + CO2 + diphosphate [RHEA:47844]
  4-methyl-5-(2-phosphooxyethyl)-thiazole + 4-amino-2-methyl-5-(diphosphooxymethyl)pyrimidine + H(+) = thiamine phosphate + diphosphate [RHEA:22328]
  5-(2-hydroxyethyl)-4-methylthiazole + ATP = 4-methyl-5-(2-phosphooxyethyl)-thiazole + ADP + H(+) [RHEA:24212]

Not placed at a step:
Member. Genes: UTRI_00917_B (A0A5C3DQJ7), UTRI_00917 (A0A5C3DV53)
  N(6)-(pyridoxal phosphate)-L-lysyl-[4-amino-5-hydroxymethyl-2-methylpyrimidine phosphate synthase] + L-histidyl-[4-amino-5-hydroxymethyl-2-methylpyrimidine phosphate synthase] + 2 Fe(3+) + 4 H2O = L-lysyl-[4-amino-5-hydroxymethyl-2-methylpyrimidine phosphate synthase] + (2S)-2-amino-5-hydroxy-4-oxopentanoyl-[4-amino-5-hydroxymethyl-2-methylpyrimidine phosphate synthase] + 4-amino-2-methyl-5-(phosphooxymethyl)pyrimidine + 3-oxopropanoate + 2 Fe(2+) + 2 H(+) [RHEA:65756]
